L-cysteine biosynthesis in Simplicispira hankyongi

Class: Amino-acid biosynthesis. Proteins placed by automatic annotation (unreviewed entries).

Sub-pathway: L-cysteine from L-serine
Step 2 of 2: cysteine synthase (EC 2.5.1.47). Genes: cysM (D3F03_07200, A0A398CCW4), cysK (D3F03_10035, A0A398CFV3)
  O-acetyl-L-serine + hydrogen sulfide = L-cysteine + acetate [RHEA:14829]
